L-arginine biosynthesis in Streptomyces gilvosporeus

Class: Amino-acid biosynthesis. Proteins placed by automatic annotation (unreviewed entries).

Sub-pathway: N(2)-acetyl-L-ornithine from L-glutamate
Step 1 of 4: amino-acid N-acetyltransferase (EC 2.3.1.1); glutamate N-acetyltransferase (EC 2.3.1.35). Genes: argJ (B1H19_09860, A0A1V0TNU4)
  L-glutamate + acetyl-CoA = N-acetyl-L-glutamate + CoA + H(+) [RHEA:24292]
  N(2)-acetyl-L-ornithine + L-glutamate = N-acetyl-L-glutamate + L-ornithine [RHEA:15349]
Step 2 of 4: acetylglutamate kinase (EC 2.7.2.8). Genes: argB (B1H19_09855, A0A1V0TNF3)
  N-acetyl-L-glutamate + ATP = N-acetyl-L-glutamyl 5-phosphate + ADP [RHEA:14629]
Step 3 of 4: N-acetyl-gamma-glutamyl-phosphate reductase (EC 1.2.1.38). Genes: argC (B1H19_09865, A0A1V0TNF8)
  N-acetyl-L-glutamate 5-semialdehyde + phosphate + NADP(+) = N-acetyl-L-glutamyl 5-phosphate + NADPH + H(+) [RHEA:21588]
Step 4 of 4: acetylornithine transaminase (EC 2.6.1.11). Genes: argD (B1H19_09850, A0A1V0TNF5)
  N(2)-acetyl-L-ornithine + 2-oxoglutarate = N-acetyl-L-glutamate 5-semialdehyde + L-glutamate [RHEA:18049]

Sub-pathway: carbamoyl phosphate from bicarbonate
Step 1 of 1: carbamoyl-phosphate synthase (glutamine-hydrolyzing) (EC 6.3.5.5). Genes: carA (B1H19_09385, A0A1V0TN49)
  hydrogencarbonate + L-glutamine + 2 ATP + H2O = carbamoyl phosphate + L-glutamate + 2 ADP + phosphate + 2 H(+) [RHEA:18633]
  L-glutamine + H2O = L-glutamate + NH4(+) [RHEA:15889]
Step 1 of 1: carbamoyl-phosphate synthase (glutamine-hydrolyzing) (EC 6.3.5.5); carbamoyl-phosphate synthase (ammonia) (EC 6.3.4.16). Genes: carB (B1H19_09380, A0A1V0TN71)
  hydrogencarbonate + L-glutamine + 2 ATP + H2O = carbamoyl phosphate + L-glutamate + 2 ADP + phosphate + 2 H(+) [RHEA:18633]
  hydrogencarbonate + NH4(+) + 2 ATP = carbamoyl phosphate + 2 ADP + phosphate + 2 H(+) [RHEA:18029]

Sub-pathway: L-arginine from L-ornithine and carbamoyl phosphate
Step 2 of 3: argininosuccinate synthase (EC 6.3.4.5). Genes: argG (B1H19_04745, A0A1V0TLA7), argG (B1H19_09825, A0A1V0TP67)
  L-citrulline + L-aspartate + ATP = 2-(N(omega)-L-arginino)succinate + AMP + diphosphate + H(+) [RHEA:10932]
Step 3 of 3: argininosuccinate lyase (EC 4.3.2.1). Genes: argH (B1H19_09820, A0A1V0TNF2)
  2-(N(omega)-L-arginino)succinate = fumarate + L-arginine [RHEA:24020]

Not placed at a step:
Other members. Genes: argR (B1H19_09845, A0A1V0TNE9)
